# Peptidoglycan biosynthesis - Beta proteobacterium CB
KEGG pathway bprc00550
Organism: Beta proteobacterium CB (Prokaryotes > Bacteria > Betaproteobacteria > unclassified Betaproteobacteria)
Projected from a reference pathway through KEGG orthologs, so not all of it need apply to this organism.
Only part of this genome's gene assignments is listed here.
Class: Metabolism > Glycan biosynthesis and metabolism

## Reactions
UDP-N-acetyl-alpha-D-glucosamine => UDP-N-acetyl-3-(1-carboxyvinyl)-D-glucosamine. Phosphoenolpyruvate + UDP-N-acetyl-alpha-D-glucosamine <=> UDP-N-acetyl-3-(1-carboxyvinyl)-D-glucosamine + Orthophosphate (R00660, EC 2.5.1.7). Catalysed by UDP-N-acetylglucosamine 1-carboxyvinyltransferase: D521_0104.
UDP-N-acetyl-3-(1-carboxyvinyl)-D-glucosamine => UDP-N-acetylmuramate. UDP-N-acetylmuramate + NAD+ <=> UDP-N-acetyl-3-(1-carboxyvinyl)-D-glucosamine + NADH + H+ (R03191, EC 1.3.1.98). Catalysed by UDP-N-acetylmuramate dehydrogenase: murB (D521_0293).
UDP-N-acetylmuramate => UDP-N-acetylmuramoyl-L-alanine. ATP + UDP-N-acetylmuramate + L-Alanine <=> ADP + Orthophosphate + UDP-N-acetylmuramoyl-L-alanine (R03193, EC 6.3.2.8). Catalysed by UDP-N-acetylmuramate--alanine ligase: murC (D521_0171).
UDP-N-acetylmuramoyl-L-alanine => UDP-N-acetylmuramoyl-L-alanyl-D-glutamate. ATP + UDP-N-acetylmuramoyl-L-alanine + D-Glutamate <=> ADP + Orthophosphate + UDP-N-acetylmuramoyl-L-alanyl-D-glutamate (R02783, EC 6.3.2.9). Catalysed by UDP-N-acetylmuramoylalanine--D-glutamate ligase: D521_0168.
UDP-N-acetylmuramoyl-L-alanyl-gamma-D-glutamyl-L-lysine + D-Alanyl-D-alanine => UDPMurNAc(oyl-L-Ala-D-gamma-Glu-L-Lys-D-Ala-D-Ala). ATP + UDP-N-acetylmuramoyl-L-alanyl-gamma-D-glutamyl-L-lysine + D-Alanyl-D-alanine <=> ADP + Orthophosphate + UDPMurNAc(oyl-L-Ala-D-gamma-Glu-L-Lys-D-Ala-D-Ala) (R04573, EC 6.3.2.10). Catalysed by UDP-N-acetylmuramoyl-tripeptide--D-alanyl-D-alanine ligase: D521_0166.
UDPMurNAc(oyl-L-Ala-D-gamma-Glu-L-Lys-D-Ala-D-Ala) + di-trans,poly-cis-Undecaprenyl phosphate => MurAc(oyl-L-Ala-D-gamma-Glu-L-Lys-D-Ala-D-Ala)-diphospho-undecaprenol. UDPMurNAc(oyl-L-Ala-D-gamma-Glu-L-Lys-D-Ala-D-Ala) + di-trans,poly-cis-Undecaprenyl phosphate <=> UMP + MurAc(oyl-L-Ala-D-gamma-Glu-L-Lys-D-Ala-D-Ala)-diphospho-undecaprenol (R05629, EC 2.7.8.13). Catalysed by phospho-N-acetylmuramoyl-pentapeptide-transferase: mraY (D521_0167).
MurAc(oyl-L-Ala-D-gamma-Glu-L-Lys-D-Ala-D-Ala)-diphospho-undecaprenol => Undecaprenyl-diphospho-N-acetylmuramoyl-(N-acetylglucosamine)-L-alanyl-gamma-D-glutamyl-L-lysyl-D-alanyl-D-alanine. MurAc(oyl-L-Ala-D-gamma-Glu-L-Lys-D-Ala-D-Ala)-diphospho-undecaprenol + UDP-N-acetyl-alpha-D-glucosamine <=> Undecaprenyl-diphospho-N-acetylmuramoyl-(N-acetylglucosamine)-L-alanyl-gamma-D-glutamyl-L-lysyl-D-alanyl-D-alanine + UDP (R05662, EC 2.4.1.227). Catalysed by UDP-N-acetylglucosamine--N-acetylmuramyl-(pentapeptide) pyrophosphoryl-undecaprenol N-acetylglucosamine transferase: murG (D521_0170).
UDP-N-acetylmuramoyl-L-alanyl-D-glutamate => UDP-N-acetylmuramoyl-L-alanyl-gamma-D-glutamyl-meso-2,6-diaminopimelate. ATP + UDP-N-acetylmuramoyl-L-alanyl-D-glutamate + meso-2,6-Diaminoheptanedioate <=> ADP + Orthophosphate + UDP-N-acetylmuramoyl-L-alanyl-gamma-D-glutamyl-meso-2,6-diaminopimelate (R02788, EC 6.3.2.13). Catalysed by UDP-N-acetylmuramoyl-L-alanyl-D-glutamate--2,6-diaminopimelate ligase: D521_0165.
UDP-N-acetylmuramoyl-L-alanyl-gamma-D-glutamyl-meso-2,6-diaminopimelate + D-Alanyl-D-alanine => UDP-N-acetylmuramoyl-L-alanyl-D-glutamyl-6-carboxy-L-lysyl-D-alanyl-D-alanine. ATP + UDP-N-acetylmuramoyl-L-alanyl-gamma-D-glutamyl-meso-2,6-diaminopimelate + D-Alanyl-D-alanine <=> ADP + Orthophosphate + UDP-N-acetylmuramoyl-L-alanyl-D-glutamyl-6-carboxy-L-lysyl-D-alanyl-D-alanine (R04617, EC 6.3.2.10). Catalysed by UDP-N-acetylmuramoyl-tripeptide--D-alanyl-D-alanine ligase: D521_0166.
UDP-N-acetylmuramoyl-L-alanyl-D-glutamyl-6-carboxy-L-lysyl-D-alanyl-D-alanine + di-trans,poly-cis-Undecaprenyl phosphate => Undecaprenyl-diphospho-N-acetylmuramoyl-L-alanyl-D-glutamyl-meso-2,6-diaminopimeloyl-D-alanyl-D-alanine. UDP-N-acetylmuramoyl-L-alanyl-D-glutamyl-6-carboxy-L-lysyl-D-alanyl-D-alanine + di-trans,poly-cis-Undecaprenyl phosphate <=> UMP + Undecaprenyl-diphospho-N-acetylmuramoyl-L-alanyl-D-glutamyl-meso-2,6-diaminopimeloyl-D-alanyl-D-alanine (R05630, EC 2.7.8.13). Catalysed by phospho-N-acetylmuramoyl-pentapeptide-transferase: mraY.
Undecaprenyl-diphospho-N-acetylmuramoyl-L-alanyl-D-glutamyl-meso-2,6-diaminopimeloyl-D-alanyl-D-alanine => Undecaprenyl-diphospho-N-acetylmuramoyl-(N-acetylglucosamine)-L-alanyl-D-glutamyl-meso-2,6-diaminopimeloyl-D-alanyl-D-alanine. Undecaprenyl-diphospho-N-acetylmuramoyl-L-alanyl-D-glutamyl-meso-2,6-diaminopimeloyl-D-alanyl-D-alanine + UDP-N-acetyl-alpha-D-glucosamine <=> Undecaprenyl-diphospho-N-acetylmuramoyl-(N-acetylglucosamine)-L-alanyl-D-glutamyl-meso-2,6-diaminopimeloyl-D-alanyl-D-alanine + UDP (R05032, EC 2.4.1.227). Catalysed by UDP-N-acetylglucosamine--N-acetylmuramyl-(pentapeptide) pyrophosphoryl-undecaprenol N-acetylglucosamine transferase: murG.
UDP-N-acetyl-3-(1-carboxyvinyl)-D-glucosamine => UDP-N-acetylmuramate. UDP-N-acetylmuramate + NADP+ <=> UDP-N-acetyl-3-(1-carboxyvinyl)-D-glucosamine + NADPH + H+ (R03192, EC 1.3.1.98). Catalysed by UDP-N-acetylmuramate dehydrogenase: murB.
D-Alanine <=> D-Alanyl-D-alanine. ATP + 2 D-Alanine <=> ADP + Orthophosphate + D-Alanyl-D-alanine (R01150, EC 6.3.2.4). Catalysed by D-alanine-D-alanine ligase: ddl (D521_0172).
trans,trans-Farnesyl diphosphate => di-trans,poly-cis-Undecaprenyl diphosphate. trans,trans-Farnesyl diphosphate + 8 Isopentenyl diphosphate <=> di-trans,poly-cis-Undecaprenyl diphosphate + 8 Diphosphate (R06447, EC 2.5.1.31). Catalysed by undecaprenyl diphosphate synthase: D521_1257.
di-trans,poly-cis-Undecaprenyl diphosphate => di-trans,poly-cis-Undecaprenyl phosphate. di-trans,poly-cis-Undecaprenyl diphosphate + H2O <=> di-trans,poly-cis-Undecaprenyl phosphate + Orthophosphate (R05627, EC 3.6.1.27). Catalysed by undecaprenyl-diphosphatase: D521_0258.

## Other genes on the map
D521_0164: cell division protein FtsI (penicillin-binding protein 3) [K03587; EC 3.4.16.4]
D521_0169: peptidoglycan glycosyltransferase [K03588; EC 2.4.99.28]
D521_0221: peptidoglycan glycosyltransferase [K03814; EC 2.4.99.28]
D521_0091: penicillin-binding protein 1A [K05366; EC 2.4.99.28, 3.4.16.4]
D521_2026: penicillin-binding protein 2 [K05515; EC 3.4.16.4]
D521_2027: peptidoglycan glycosyltransferase [K05837; EC 2.4.99.28]
D521_1805: serine-type D-Ala-D-Ala carboxypeptidase/endopeptidase (penicillin-binding protein 4) [K07259; EC 3.4.16.4, 3.4.21.-]
